A KEGG organism pathway
Organism: Treponema vincentii (Prokaryotes > Bacteria > Spirochaetota > Treponema)
The steps and any description are KEGG's general ones. This genome's genes are matched to them by orthology.

[Reaction sequence 1]
1. UDP => dUDP. dUDP + Thioredoxin disulfide + H2O <=> Thioredoxin + UDP (R02018, EC 1.17.4.1). Catalysed by ribonucleoside-diphosphate reductase alpha chain: GWP43_08240; ribonucleoside-diphosphate reductase beta chain: GWP43_00180.
2. dUDP <=> dUTP. ATP + dUDP <=> ADP + dUTP (R02331, EC 2.7.4.6). Catalysed by nucleoside-diphosphate kinase: GWP43_02205.
3. dUTP => dUMP. dUTP + H2O <=> dUMP + Diphosphate (R02100, EC 3.6.1.23). Catalysed by dUTP diphosphatase: GWP43_03390.
4. dUMP => dTMP. 5,10-Methylenetetrahydrofolate + dUMP + NADPH + H+ <=> Tetrahydrofolate + dTMP + NADP+ (R06613, EC 2.1.1.148). Catalysed by thymidylate synthase (FAD): GWP43_13615.
5. dTMP => dTDP. ATP + dTMP <=> ADP + dTDP (R02094, EC 2.7.4.9). Catalysed by dTMP kinase: tmk (GWP43_10410).
6. dTDP <=> dTTP. ATP + dTDP <=> ADP + dTTP (R02093, EC 2.7.4.6). Catalysed by nucleoside-diphosphate kinase: GWP43_02205.

[Reaction sequence 2]
1. UMP <=> UDP. ATP + UMP <=> ADP + UDP (R00158, EC 2.7.4.22). Catalysed by uridylate kinase: GWP43_09680.
2. UDP <=> UTP. ATP + UDP <=> ADP + UTP (R00156, EC 2.7.4.6). Catalysed by nucleoside-diphosphate kinase: GWP43_02205.
3. UTP => CTP. ATP + UTP + Ammonia <=> ADP + Orthophosphate + CTP (R00571, EC 6.3.4.2). Catalysed by CTP synthase: GWP43_07355. Alternatively: ATP + UTP + L-Glutamine + H2O <=> ADP + Orthophosphate + CTP + L-Glutamate (R00573, EC 6.3.4.2). Catalysed by CTP synthase: GWP43_07355.
4. CTP <=> CDP. ATP + CDP <=> ADP + CTP (R00570, EC 2.7.4.6). Catalysed by nucleoside-diphosphate kinase: GWP43_02205.

[Reaction sequence 3]
1. ADP => dADP. dADP + Thioredoxin disulfide + H2O <=> Thioredoxin + ADP (R02017, EC 1.17.4.1). Catalysed by ribonucleoside-diphosphate reductase alpha chain: GWP43_08240; ribonucleoside-diphosphate reductase beta chain: GWP43_00180.
2. dADP => dATP. ATP + dADP <=> ADP + dATP (R01137, EC 2.7.4.6). Catalysed by nucleoside-diphosphate kinase: GWP43_02205.
3. New starting compound: GDP => dGDP. dGDP + Thioredoxin disulfide + H2O <=> GDP + Thioredoxin (R02019, EC 1.17.4.1). Catalysed by ribonucleoside-diphosphate reductase alpha chain: GWP43_08240; ribonucleoside-diphosphate reductase beta chain: GWP43_00180.
4. dGDP => dGTP. ATP + dGDP <=> ADP + dGTP (R01857, EC 2.7.4.6). Catalysed by nucleoside-diphosphate kinase: GWP43_02205.
5. New starting compound: CDP => dCDP. dCDP + Thioredoxin disulfide + H2O <=> Thioredoxin + CDP (R02024, EC 1.17.4.1). Catalysed by ribonucleoside-diphosphate reductase alpha chain: GWP43_08240; ribonucleoside-diphosphate reductase beta chain: GWP43_00180.
6. dCDP <=> dCTP. ATP + dCDP <=> ADP + dCTP (R02326, EC 2.7.4.6). Catalysed by nucleoside-diphosphate kinase: GWP43_02205.
7. New starting compound: UDP => dUDP. Reaction R02018 (GWP43_08240, GWP43_00180), as in step 1 of reaction sequence 1.
8. dUDP <=> dUTP. Reaction R02331 (GWP43_02205), as in step 2 of reaction sequence 1.

[Reaction sequence 4 (genes listed for only part of it)]
1. L-Glutamine => Carbamoyl phosphate. Reaction R00575. No gene is listed for this step.
2. Carbamoyl phosphate => N-Carbamoyl-L-aspartate. Carbamoyl phosphate + L-Aspartate <=> Orthophosphate + N-Carbamoyl-L-aspartate (R01397, EC 2.1.3.2). Catalysed by aspartate carbamoyltransferase catalytic subunit: pyrB (GWP43_10565); aspartate carbamoyltransferase regulatory subunit: GWP43_10560.
3. N-Carbamoyl-L-aspartate <=> (S)-Dihydroorotate. (S)-Dihydroorotate + H2O <=> N-Carbamoyl-L-aspartate (R01993, EC 3.5.2.3). Catalysed by dihydroorotase: GWP43_10540.
4. (S)-Dihydroorotate <=> Orotate. (S)-Dihydroorotate + NAD+ <=> Orotate + H+ + NADH (R01869, EC 1.3.1.14). Catalysed by dihydroorotate dehydrogenase electron transfer subunit: GWP43_10555; dihydroorotate dehydrogenase (NAD+) catalytic subunit: GWP43_10550.
5. Orotate + 5-Phospho-alpha-D-ribose 1-diphosphate <=> Orotidine 5'-phosphate. Orotidine 5'-phosphate + Diphosphate <=> Orotate + 5-Phospho-alpha-D-ribose 1-diphosphate (R01870, EC 2.4.2.10). Catalysed by orotate phosphoribosyltransferase: pyrE (GWP43_10535).
6. Orotidine 5'-phosphate => UMP. Orotidine 5'-phosphate <=> UMP + CO2 (R00965, EC 4.1.1.23). Catalysed by orotidine-5'-phosphate decarboxylase: pyrF (GWP43_10545).

[Further reactions]
* Uracil => UMP. UMP + Diphosphate <=> Uracil + 5-Phospho-alpha-D-ribose 1-diphosphate (R00966, EC 2.4.2.9). Catalysed by uracil phosphoribosyltransferase: GWP43_02245.
* UMP => Uridine. UMP + H2O <=> Uridine + Orthophosphate (R00963, EC 3.1.3.5). Catalysed by 5'-nucleotidase / UDP-sugar diphosphatase: GWP43_10070.
* Uridine => UMP. ATP + Uridine <=> ADP + UMP (R00964, EC 2.7.1.48). Catalysed by uridine kinase: GWP43_08530.
* Uridine => UMP. UTP + Uridine <=> UDP + UMP (R00967). Catalysed by uridine kinase: GWP43_08530.
* Uridine => UMP. GTP + Uridine <=> GDP + UMP (R00968, EC 2.7.1.48). Catalysed by uridine kinase: GWP43_08530.
* Uridine => UMP. ITP + Uridine <=> IDP + UMP (R00970). Catalysed by uridine kinase: GWP43_08530.
* Uridine <=> Uracil. Uridine + Orthophosphate <=> Uracil + alpha-D-Ribose 1-phosphate (R01876, EC 2.4.2.2). Catalysed by pyrimidine-nucleoside phosphorylase: GWP43_01440.
* Uridine => UMP. dGTP + Uridine <=> dGDP + UMP (R01880). Catalysed by uridine kinase: GWP43_08530.
* Uridine => UMP. dTTP + Uridine <=> dTDP + UMP (R02097). Catalysed by uridine kinase: GWP43_08530.
* Uridine => UMP. dCTP + Uridine <=> dCDP + UMP (R02327). Catalysed by uridine kinase: GWP43_08530.
* Uridine => UMP. dUTP + Uridine <=> dUDP + UMP (R02332). Catalysed by uridine kinase: GWP43_08530.
* dUMP => dUDP. ATP + dUMP <=> ADP + dUDP (R02098, EC 2.7.4.9). Catalysed by dTMP kinase: tmk.
* dUMP => Deoxyuridine. dUMP + H2O <=> Deoxyuridine + Orthophosphate (R02102, EC 3.1.3.5). Catalysed by 5'-nucleotidase / UDP-sugar diphosphatase: GWP43_10070.
* Deoxyuridine => dUMP. ATP + Deoxyuridine <=> ADP + dUMP (R02099, EC 2.7.1.21). Catalysed by thymidine kinase: GWP43_10755.
* Deoxyuridine <=> Uracil. Deoxyuridine + Orthophosphate <=> Uracil + 2-Deoxy-D-ribose 1-phosphate (R02484, EC 2.4.2.2). Catalysed by pyrimidine-nucleoside phosphorylase: GWP43_01440.
* dTMP => Thymidine. dTMP + H2O <=> Thymidine + Orthophosphate (R01569, EC 3.1.3.5). Catalysed by 5'-nucleotidase / UDP-sugar diphosphatase: GWP43_10070.
* Thymidine => dTMP. ATP + Thymidine <=> ADP + dTMP (R01567, EC 2.7.1.21). Catalysed by thymidine kinase: GWP43_10755.
* Thymidine <=> Thymine + 2-Deoxy-D-ribose 1-phosphate. Thymidine + Orthophosphate <=> Thymine + 2-Deoxy-D-ribose 1-phosphate (R01570, EC 2.4.2.2). Catalysed by pyrimidine-nucleoside phosphorylase: GWP43_01440.
* dTTP => dTMP. dTTP + H2O <=> dTMP + Diphosphate (R11323, EC 3.6.1.-). Catalysed by nucleoside triphosphate pyrophosphatase: maf (GWP43_07665).
* UTP => UMP. UTP + H2O <=> UMP + Diphosphate (R00662, EC 3.6.1.-). Catalysed by nucleoside triphosphate pyrophosphatase: maf.
* UTP => dUTP. UTP + Formate <=> dUTP + CO2 + H2O (R11635, EC 1.1.98.6). Catalysed by ribonucleoside-triphosphate reductase (formate): GWP43_08940.
* CTP => CMP. CTP + H2O <=> CMP + Diphosphate (R00515, EC 3.6.1.-). Catalysed by nucleoside triphosphate pyrophosphatase: maf.
* Cytosine <=> Cytidine. Cytidine + Orthophosphate <=> Cytosine + alpha-D-Ribose 1-phosphate (R02296, EC 2.4.2.2). Catalysed by pyrimidine-nucleoside phosphorylase: GWP43_01440.
* Cytidine => CMP. ATP + Cytidine <=> ADP + CMP (R00513, EC 2.7.1.48). Catalysed by uridine kinase: GWP43_08530.
* CMP => Cytidine. CMP + H2O <=> Cytidine + Orthophosphate (R00511, EC 3.1.3.5). Catalysed by 5'-nucleotidase / UDP-sugar diphosphatase: GWP43_10070.
* Cytidine => CMP. UTP + Cytidine <=> UDP + CMP (R00516). Catalysed by uridine kinase: GWP43_08530.
* CMP <=> CDP. ATP + CMP <=> ADP + CDP (R00512, EC 2.7.4.25). Catalysed by CMP/dCMP kinase: GWP43_02285.
* dCMP => dUMP. dCMP + H2O <=> dUMP + Ammonia (R01663, EC 3.5.4.12). Catalysed by dCMP deaminase: GWP43_07990.
* dCMP => Deoxycytidine. dCMP + H2O <=> Deoxycytidine + Orthophosphate (R01664, EC 3.1.3.5). Catalysed by 5'-nucleotidase / UDP-sugar diphosphatase: GWP43_10070.
* dCMP <=> dCDP. ATP + dCMP <=> ADP + dCDP (R01665, EC 2.7.4.25). Catalysed by CMP/dCMP kinase: GWP43_02285.
* 2'-Deoxy-5-hydroxymethylcytidine-5'-diphosphate => 2'-Deoxy-5-hydroxymethylcytidine-5'-triphosphate. 2'-Deoxy-5-hydroxymethylcytidine-5'-diphosphate + ATP <=> 2'-Deoxy-5-hydroxymethylcytidine-5'-triphosphate + ADP (R00139, EC 2.7.4.6). Catalysed by nucleoside-diphosphate kinase: GWP43_02205.
* Deoxycytidine => Deoxyuridine. Deoxycytidine + H2O <=> Deoxyuridine + Ammonia (R02485, EC 3.5.4.5). Catalysed by cytidine deaminase: GWP43_11180.
* Cytidine => CMP. GTP + Cytidine <=> GDP + CMP (R00517, EC 2.7.1.48). Catalysed by uridine kinase: GWP43_08530.
* Cytidine => CMP. dATP + Cytidine <=> dADP + CMP (R01548). Catalysed by uridine kinase: GWP43_08530.
* Cytidine => Uridine. Cytidine + H2O <=> Uridine + Ammonia (R01878, EC 3.5.4.5). Catalysed by cytidine deaminase: GWP43_11180.
* Cytidine => CMP. dGTP + Cytidine <=> dGDP + CMP (R02091). Catalysed by uridine kinase: GWP43_08530.
* Cytidine => CMP. dCTP + Cytidine <=> dCDP + CMP (R02371). Catalysed by uridine kinase: GWP43_08530.
* Cytidine => CMP. dUTP + Cytidine <=> dUDP + CMP (R02372). Catalysed by uridine kinase: GWP43_08530.
* CTP => dCTP. CTP + Formate <=> dCTP + CO2 + H2O (R11636, EC 1.1.98.6). Catalysed by ribonucleoside-triphosphate reductase (formate): GWP43_08940.
* 2',3'-Cyclic UMP => 3'-UMP. 2',3'-Cyclic UMP + H2O <=> 3'-UMP (R03538, EC 3.1.4.16). Catalysed by 2',3'-cyclic-nucleotide 2'-phosphodiesterase / 3'-nucleotidase: GWP43_01505; 2',3'-cyclic-nucleotide 2'-phosphodiesterase: GWP43_11130.
* 3'-UMP => Uridine. 3'-UMP + H2O <=> Uridine + Orthophosphate (R01877, EC 3.1.3.6). Catalysed by 2',3'-cyclic-nucleotide 2'-phosphodiesterase / 3'-nucleotidase: GWP43_01505.
* 2',3'-Cyclic CMP => 3'-CMP. 2',3'-Cyclic CMP + H2O <=> 3'-CMP (R03929, EC 3.1.4.16). Catalysed by 2',3'-cyclic-nucleotide 2'-phosphodiesterase / 3'-nucleotidase: GWP43_01505; 2',3'-cyclic-nucleotide 2'-phosphodiesterase: GWP43_11130.
* 3'-CMP => Cytidine. 3'-CMP + H2O <=> Cytidine + Orthophosphate (R02370, EC 3.1.3.6). Catalysed by 2',3'-cyclic-nucleotide 2'-phosphodiesterase / 3'-nucleotidase: GWP43_01505.

Name of this pathway: Pyrimidine metabolism - Treponema vincentii
KEGG pathway trz00240
Class: Metabolism > Nucleotide metabolism

[Modules complete in this genome]
* Pyrimidine ribonucleotide biosynthesis, UMP => UDP/UTP,CDP/CTP (M00052)
* Deoxyribonucleotide biosynthesis, ADP/GDP/CDP/UDP => dATP/dGTP/dCTP/dUTP (M00053)
* Pyrimidine deoxyribonucleotide biosynthesis, UDP => dTTP (M00938)
